L-isoleucine biosynthesis in Cloacibacterium normanense

Class: Amino-acid biosynthesis. Proteins placed by automatic annotation (unreviewed entries).

Sub-pathway: 2-oxobutanoate from L-threonine
Step 1 of 1: threonine ammonia-lyase (EC 4.3.1.19). Genes: ilvA (BHF72_2162, A0A1E5UEI2)
  L-threonine = 2-oxobutanoate + NH4(+) [RHEA:22108]

Sub-pathway: L-isoleucine from 2-oxobutanoate
Step 1 of 4: acetolactate synthase (EC 2.2.1.6). Genes: ilvN (BHF72_2159, A0A1E5UEE4), ilvB (BHF72_2158, A0A1E5UEP5)
  2 pyruvate + H(+) = (2S)-2-acetolactate + CO2 [RHEA:25249]
Step 2 of 4: ketol-acid reductoisomerase (NADP(+)) (EC 1.1.1.86); ketol-acid reductoisomerase [NAD(P)(+)] (EC 1.1.1.383). Genes: ilvC (BHF72_2160, A0A1E5UEI8)
  (2R)-2,3-dihydroxy-3-methylbutanoate + NADP(+) = (2S)-2-acetolactate + NADPH + H(+) [RHEA:22068]
  (2R,3R)-2,3-dihydroxy-3-methylpentanoate + NADP(+) = (S)-2-ethyl-2-hydroxy-3-oxobutanoate + NADPH + H(+) [RHEA:13493]
Step 3 of 4: dihydroxy-acid dehydratase (EC 4.2.1.9). Genes: ilvD (BHF72_2157, A0A1E5UER7)
  (2R,3R)-2,3-dihydroxy-3-methylpentanoate = (S)-3-methyl-2-oxopentanoate + H2O [RHEA:27694]
  (2R)-2,3-dihydroxy-3-methylbutanoate = 3-methyl-2-oxobutanoate + H2O [RHEA:24809]
Step 4 of 4: branched-chain-amino-acid transaminase (EC 2.6.1.42). Genes: ilvE (BHF72_1613, A0A1E5UGJ3)
  L-isoleucine + 2-oxoglutarate = (S)-3-methyl-2-oxopentanoate + L-glutamate [RHEA:24801]
  L-leucine + 2-oxoglutarate = 4-methyl-2-oxopentanoate + L-glutamate [RHEA:18321]
  L-valine + 2-oxoglutarate = 3-methyl-2-oxobutanoate + L-glutamate [RHEA:24813]
Step 4 of 4: branched-chain-amino-acid transaminase (EC 2.6.1.42). Genes: BHF72_2257 (A0A1E5UF16)
  L-valine + 2-oxoglutarate = 3-methyl-2-oxobutanoate + L-glutamate [RHEA:24813]
  L-isoleucine + 2-oxoglutarate = (S)-3-methyl-2-oxopentanoate + L-glutamate [RHEA:24801]
  L-leucine + 2-oxoglutarate = 4-methyl-2-oxopentanoate + L-glutamate [RHEA:18321]
